Glutathione metabolism in Streptomyces atratus

Class: Sulfur metabolism. Proteins placed by automatic annotation (unreviewed entries).

Member: gamma-glutamyltransferase (EC 2.3.2.2); glutathione gamma-glutamate hydrolase (EC 3.4.19.13). Genes: SAMN02787144_100925 (A0A1K2BLQ4)
  an N-terminal (5-L-glutamyl)-[peptide] + an alpha-amino acid = 5-L-glutamyl amino acid + an N-terminal L-alpha-aminoacyl-[peptide] [RHEA:23904]
  glutathione + H2O = L-cysteinylglycine + L-glutamate [RHEA:28807]
  an S-substituted glutathione + H2O = an S-substituted L-cysteinylglycine + L-glutamate [RHEA:59468]
